MapMan bin: Solute transport > carrier-mediated transport > CDF superfamily > CDF family > iron/zinc cation transporter (Fe/Zn-CDF)
Species: Zea mays
Database: MapMan bin assignment (MapMan store resource 537)
Identifier: 24.2.9.2.1
Parent bin: Solute transport > carrier-mediated transport > CDF superfamily > CDF family

Genes assigned to this bin (1):
- LOC100277920 (uncharacterized LOC100277920)
